L-tryptophan biosynthesis in Paraburkholderia tuberum

Class: Amino-acid biosynthesis. Proteins placed by automatic annotation (unreviewed entries).

Sub-pathway: L-tryptophan from chorismate
Step 1 of 5: anthranilate synthase (EC 4.1.3.27). Genes: trpE (SAMN05445850_1181, A0A1H1CB64)
  chorismate + L-glutamine = anthranilate + pyruvate + L-glutamate + H(+) [RHEA:21732]
Step 2 of 5: anthranilate phosphoribosyltransferase (EC 2.4.2.18). Genes: trpD (SAMN05445850_1183, A0A1H1CBG4)
  N-(5-phospho-beta-D-ribosyl)anthranilate + diphosphate = 5-phospho-alpha-D-ribose 1-diphosphate + anthranilate [RHEA:11768]
Step 3 of 5: phosphoribosylanthranilate isomerase (EC 5.3.1.24). Genes: trpF (SAMN05445850_5364, A0A1H1JQS3)
  N-(5-phospho-beta-D-ribosyl)anthranilate = 1-(2-carboxyphenylamino)-1-deoxy-D-ribulose 5-phosphate [RHEA:21540]
Step 4 of 5: indole-3-glycerol-phosphate synthase (EC 4.1.1.48). Genes: trpC (SAMN05445850_1184, A0A1H1CBW6)
  1-(2-carboxyphenylamino)-1-deoxy-D-ribulose 5-phosphate + H(+) = (1S,2R)-1-C-(indol-3-yl)glycerol 3-phosphate + CO2 + H2O [RHEA:23476]
Step 5 of 5: tryptophan synthase (EC 4.2.1.20). Genes: trpB (SAMN05445850_5365, A0A1H1JPN4), trpA (SAMN05445850_5367, A0A1H1JPS2)
  (1S,2R)-1-C-(indol-3-yl)glycerol 3-phosphate + L-serine = D-glyceraldehyde 3-phosphate + L-tryptophan + H2O [RHEA:10532]
